Organism: Aphanomyces euteiches. Proteins placed by automatic annotation (unreviewed entries).

Sub-pathway: 4-aminobenzoate from chorismate
Step 1 of 2: aminodeoxychorismate synthase (EC 2.6.1.85). Genes: Ae201684_018683 (A0A6G0W7I0)
  chorismate + L-glutamine = 4-amino-4-deoxychorismate + L-glutamate [RHEA:11672]

Sub-pathway: 7,8-dihydrofolate from 2-amino-4-hydroxy-6-hydroxymethyl-7,8-dihydropteridine diphosphate and 4-aminobenzoate
Step 1 of 2: dihydropteroate synthase (EC 2.5.1.15); 2-amino-4-hydroxy-6-hydroxymethyldihydropteridine diphosphokinase (EC 2.7.6.3). Genes: Ae201684_012120 (A0A6G0WSJ3)
  (7,8-dihydropterin-6-yl)methyl diphosphate + 4-aminobenzoate = 7,8-dihydropteroate + diphosphate [RHEA:19949]
  6-hydroxymethyl-7,8-dihydropterin + ATP = (7,8-dihydropterin-6-yl)methyl diphosphate + AMP + H(+) [RHEA:11412]

Sub-pathway: 5,6,7,8-tetrahydrofolate from 7,8-dihydrofolate
Step 1 of 1: dihydrofolate reductase (EC 1.5.1.3); thymidylate synthase (EC 2.1.1.45). Genes: Ae201684_001593 (A0A6G0XU71)
  (6S)-5,6,7,8-tetrahydrofolate + NADP(+) = 7,8-dihydrofolate + NADPH + H(+) [RHEA:15009]
  dUMP + (6R)-5,10-methylene-5,6,7,8-tetrahydrofolate = 7,8-dihydrofolate + dTMP [RHEA:12104]

Not placed at a step:
Other members. Genes: Ae201684_009301 (A0A6G0X1P8)

Pathway: tetrahydrofolate biosynthesis (cofactor biosynthesis) in Aphanomyces euteiches.
